Nucleotide Salvage Pathway in Leptospira broomii serovar Hurstbridge str 5399
Subsystem of EMBL GEMs Leptospira broomii serovar Hurstbridge str 5399, a genome-scale metabolic model of Leptospira broomii serovar Hurstbridge str 5399. It holds 63 reactions and 42 genes.
The model file names no subsystems; reactions are grouped by the subsystem or pathway that their identifiers have in BiGG, VMH, KEGG or MetaCyc, so a group may be only a fragment of its pathway.

reaction | equation | compartment | EC | gene rule | PMID
ADA: Adenosine deaminase | Adenosine + H+ + H2O -> Inosine + Ammonium | cytosol | 3.5.4.4 | WP_010571988.1 | -
INSK: Insosine kinase | ATP + Inosine -> ADP + H+ + IMP | cytosol | 2.7.1.73 | - | -
ADK1: Adenylate kinase | AMP + ATP <-> 2 ADP | cytosol | 2.7.4.3 | WP_010570828.1 | -
ADK3: Adentylate kinase (GTP) | AMP + GTP <-> ADP + GDP | cytosol | 2.7.4.4 | WP_010569457.1 or WP_010570828.1 | -
ADNCYC: Adenylate cyclase | ATP -> CAMP + Diphosphate | cytosol | 4.6.1.1 | WP_010568830.1 or WP_010568842.1 or WP_010569252.1 or WP_010569707.1 or WP_010570459.1 or WP_010570755.1 | -
PDE1: 3',5'-cyclic-nucleotide phosphodiesterase | CAMP + H2O -> AMP + H+ | cytosol | 3.1.4.53 | WP_010568918.1 or WP_010569008.1 or WP_010569531.1 or WP_040911205.1 | -
ADNK1: Adenosine kinase | Adenosine + ATP -> ADP + AMP + H+ | cytosol | 2.7.1.74 | WP_010570354.1 or WP_010570828.1 | -
ADPT: Adenine phosphoribosyltransferase | Adenine + 5-Phospho-alpha-D-ribose 1-diphosphate -> AMP + Diphosphate | cytosol | 2.4.2.8 | WP_010568512.1 or WP_010571444.1 | -
AP4AS: Ap4A synthetase | 2 ATP + H+ -> P1,P4-Bis(5'-adenosyl) tetraphosphate + Diphosphate | cytosol | 2.7.7 | WP_010569945.1 | -
AP4AH: Ap4A hydrolase | P1,P4-Bis(5'-adenosyl) tetraphosphate + H2O -> 2 ADP + 2 H+ | cytosol | 3.6.1.41 | - | -
ATPHs: ATP amine hydrolysis (spontaneous) | ATP + H+ + H2O -> ITP + Ammonium | cytosol | 3.5.4.18 | none (spontaneous) | -
ADK4: Adentylate kinase (ITP) | AMP + ITP <-> ADP + IDP | cytosol | - | WP_010570828.1 | -
NTP10: Nucleoside-triphosphatase (ITP) | H2O + ITP -> H+ + IDP + Phosphate | cytosol | 3.6.1.5 | WP_010571565.1 | -
NTPP9: Nucleoside triphosphate pyrophosphorylase (itp) | H2O + ITP -> H+ + IMP + Diphosphate | cytosol | 3.6.1.8 | WP_010571864.1 | -
CYTK1: Cytidylate kinase (CMP) | ATP + CMP <-> ADP + CDP | cytosol | 2.7.4.25 | WP_010570516.1 | -
NDPK3: Nucleoside-diphosphate kinase (ATP:CDP) | ATP + CDP <-> ADP + CTP | cytosol | 2.7.4.6 | WP_010571660.1 | -
NTP5: Nucleoside-triphosphatase (CTP) | CTP + H2O -> CDP + H+ + Phosphate | cytosol | 3.6.1.5 | WP_010571565.1 | -
PYK4: Pyruvate kinase(4) | CDP + H+ + Phosphoenolpyruvate -> CTP + Pyruvate | cytosol | 2.7.1.40 | WP_010568390.1 | -
NTPP4: Nucleoside triphosphate pyrophosphorylase (ctp) | CTP + H2O -> CMP + H+ + Diphosphate | cytosol | 3.6.1.8 | WP_010570509.1 or WP_010571288.1 | -
RNDR3: Ribonucleoside-diphosphate reductase (CDP) | CDP + Reduced thioredoxin -> DCDP + H2O + Oxidized thioredoxin | cytosol | 1.17.4.1 | WP_010418850.1 or WP_010569677.1 | -
CYTK2: Cytidylate kinase (dCMP) | ATP + DCMP <-> ADP + DCDP | cytosol | 2.7.4.25 | WP_010570516.1 | -
NDPK7: Nucleoside-diphosphate kinase (ATP:dCDP) | ATP + DCDP <-> ADP + DCTP | cytosol | 2.7.4.6 | WP_010571660.1 | -
DCTPD: DCTP deaminase | DCTP + H+ + H2O -> DUTP + Ammonium | cytosol | 3.5.4.13 | WP_010571467.1 | -
DUTPDP: DUTP diphosphatase | DUTP + H2O -> DUMP + H+ + Diphosphate | cytosol | 3.6.1.23 | WP_010569271.1 or WP_010571288.1 | -
TMDS: Thymidylate synthase | DUMP + 5,10-Methylenetetrahydrofolate -> 7,8-Dihydrofolate + DTMP | cytosol | 2.1.1.45 | WP_010569809.1 | -
DTMPK: DTMP kinase | ATP + DTMP <-> ADP + DTDP | cytosol | 2.7.4.9 | WP_020987612.1 | -
NDPK4: Nucleoside-diphosphate kinase (ATP:dTDP) | ATP + DTDP <-> ADP + DTTP | cytosol | 2.7.4.6 | WP_010571660.1 | -
NTPP7: Nucleoside triphosphate pyrophosphorylase (dttp) | DTTP + H2O -> DTMP + H+ + Diphosphate | cytosol | 3.6.1.19 | WP_010571288.1 | -
URIDK2r: Uridylate kinase (dUMP) | ATP + DUMP <-> ADP + DUDP | cytosol | 2.7.4.9 | WP_010570516.1 or WP_020987014.1 or WP_020987612.1 | -
NDPK6: Nucleoside-diphosphate kinase (ATP:dUDP) | ATP + DUDP <-> ADP + DUTP | cytosol | 2.7.4.6 | WP_010571660.1 | -
NTPP3: Nucleoside triphosphate pyrophosphorylase (dctp) | DCTP + H2O -> DCMP + H+ + Diphosphate | cytosol | 3.6.1.65 | WP_010570509.1 or WP_010571288.1 | -
RNDR3b: Ribonucleoside-diphosphate reductase (CDP) (glutaredoxin) | CDP + Glutaredoxin (reduced) -> DCDP + Glutaredoxin (oxidized) + H2O | cytosol | - | - | -
DGUNC: Diguanylate cyclase | 2 GTP -> 2 Diphosphate + Cyclic diguanosine monophosphate | cytosol | - | WP_010568397.1 or WP_010568556.1 or WP_010569096.1 or WP_010569327.1 or WP_010570894.1 or WP_010571870.1 or WP_020987891.1 or WP_040911205.1 or WP_040911449.1 | -
GTPHs: GTP amine hydrolysis (spontaneous) | GTP + H+ + H2O -> Ammonium + XTP | cytosol | - | none (spontaneous) | -
NTPP11: Nucleoside triphosphate pyrophosphorylase (xtp) | H2O + XTP -> H+ + Diphosphate + Xanthosine 5'-phosphate | cytosol | 3.6.1.66 | WP_010571864.1 | -
GUACYC: Guanylate cyclase | GTP -> 3',5'-Cyclic GMP + Diphosphate | cytosol | 4.6.1.2 | WP_010569252.1 or WP_010569707.1 | -
PDE4: 3',5'-cyclic-nucleotide phosphodiesterase | 3',5'-Cyclic GMP + H2O -> GMP + H+ | cytosol | 3.1.4.35 | WP_010568918.1 or WP_010569531.1 or WP_040911205.1 | -
GK1: Guanylate kinase (GMP:ATP) | ATP + GMP <-> ADP + GDP | cytosol | 2.7.4.8 | WP_010569457.1 | -
GUAPRT: Guanine phosphoribosyltransferase | Guanine + 5-Phospho-alpha-D-ribose 1-diphosphate -> GMP + Diphosphate | cytosol | 2.4.2.8 | WP_010571444.1 | -
HXPRT: Hypoxanthine phosphoribosyltransferase (Hypoxanthine) | Hypoxanthine + 5-Phospho-alpha-D-ribose 1-diphosphate -> IMP + Diphosphate | cytosol | 2.4.2.8 | WP_010571444.1 | -
LDGUNPD: Linear diguanylate phosphodiesterase | H2O + 5-Phosphoguanylyl(3->5)guanosine -> 2 GMP + H+ | cytosol | - | - | -
NDPK1: Nucleoside-diphosphate kinase (ATP:GDP) | ATP + GDP <-> ADP + GTP | cytosol | 2.7.4.6 | WP_010571660.1 | -
NDPK2: Nucleoside-diphosphate kinase (ATP:UDP) | ATP + UDP <-> ADP + UTP | cytosol | 2.7.4.6 | WP_010571660.1 | -
NTPP8: Nucleoside triphosphate pyrophosphorylase (utp) | H2O + UTP -> H+ + Diphosphate + UMP | cytosol | 3.6.1.8 | WP_010571288.1 | -
UMPK: UMP kinase | ATP + UMP <-> ADP + UDP | cytosol | 2.7.4.4 | WP_010570516.1 or WP_020987014.1 | -
NNATr: Nicotinate-nucleotide adenylyltransferase | ATP + H+ + Nicotinate D-ribonucleotide <-> Deamino-NAD+ + Diphosphate | cytosol | 2.7.7.18 | WP_010570661.1 | -
NTP3: Nucleoside-triphosphatase (GTP) | GTP + H2O -> GDP + H+ + Phosphate | cytosol | 3.6.5.6 | WP_010571565.1 | -
NTPP2: Nucleoside triphosphate pyrophosphorylase (gtp) | GTP + H2O -> GMP + H+ + Diphosphate | cytosol | 3.6.1.8 | WP_010570509.1 or WP_010571288.1 | -
NTPP6: Nucleoside triphosphate pyrophosphorylase (atp) | ATP + H2O -> AMP + H+ + Diphosphate | cytosol | 3.6.1.8 | WP_010571288.1 | -
PYK2: Pyruvate kinase(2) | H+ + Phosphoenolpyruvate + UDP -> Pyruvate + UTP | cytosol | 2.7.1.40 | WP_010568390.1 | -
PYK3: Pyruvate kinase(3) | GDP + H+ + Phosphoenolpyruvate -> GTP + Pyruvate | cytosol | 2.7.1.40 | WP_010568390.1 | -
RNDR1: Ribonucleoside-diphosphate reductase (ADP) | ADP + Reduced thioredoxin -> DADP + H2O + Oxidized thioredoxin | cytosol | 1.17.4.1 | WP_010418850.1 or WP_010569677.1 | -
DADK: Deoxyadenylate kinase | ATP + DAMP <-> ADP + DADP | cytosol | 2.7.4.3 | WP_010569520.1 or WP_010570828.1 | -
NDPK8: Nucleoside-diphosphate kinase (ATP:dADP) | ATP + DADP <-> ADP + DATP | cytosol | 2.7.4.6 | WP_010571660.1 | -
NTPP5: Nucleoside triphosphate pyrophosphorylase (datp) | DATP + H2O -> DAMP + H+ + Diphosphate | cytosol | 3.6.1.19 | WP_010571288.1 | -
RNDR2: Ribonucleoside-diphosphate reductase (GDP) | GDP + Reduced thioredoxin -> DGDP + H2O + Oxidized thioredoxin | cytosol | 1.17.4.1 | WP_010418850.1 or WP_010569677.1 | -
DGK1: Deoxyguanylate kinase (dGMP:ATP) | ATP + DGMP <-> ADP + DGDP | cytosol | 2.7.4.8 | - | -
NDPK5: Nucleoside-diphosphate kinase (ATP:dGDP) | ATP + DGDP <-> ADP + DGTP | cytosol | 2.7.4.6 | WP_010571660.1 | -
NTPP1: Nucleoside triphosphate pyrophosphorylase (dgtp) | DGTP + H2O -> DGMP + H+ + Diphosphate | cytosol | 3.6.1.19 | WP_010570509.1 or WP_010571288.1 | -
NTPTP1: Nucleoside triphosphate tripolyhydrolase | DGTP + H2O -> Deoxyguanosine + Inorganic triphosphate | cytosol | 3.1.5.1 | WP_051184814.1 | -
RNDR4: Ribonucleoside-diphosphate reductase (UDP) | Reduced thioredoxin + UDP -> DUDP + H2O + Oxidized thioredoxin | cytosol | 1.17.4.1 | WP_010418850.1 or WP_010569677.1 | -
TMDK1: Thymidine kinase (ATP:thymidine) | ATP + Thymidine -> ADP + DTMP + H+ | cytosol | 2.7.1.21 | WP_020987612.1 | -
XPPT: Xanthine phosphoribosyltransferase | 5-Phospho-alpha-D-ribose 1-diphosphate + Xanthine -> Diphosphate + Xanthosine 5'-phosphate | cytosol | 2.4.2.8 | WP_010571444.1 | -